Atrazine degradation - Aspergillus niger (black aspergilli)
KEGG pathway ang00791
Organism: Aspergillus niger (black aspergilli) (Eukaryotes > Fungi > Ascomycetes > Eurotiomycetes)
The steps and any description are KEGG's general ones. This genome's genes are matched to them by orthology.
Only part of this genome's gene assignments is listed here.
Class: Metabolism > Xenobiotics biodegradation and metabolism

[Reactions]
* Cyanamide => Urea. Urea <=> Cyanamide + H2O (R00778, EC 4.2.1.69). Catalysed by cyanamide hydratase: An13g01590.
